RNA processing > RNA splicing > U2-type-intron-specific major spliceosome > U2 small nuclear ribonucleoprotein particle (snRNP) > splicing factor 3B complex > SF3B6 component
Galdieria sulphuraria, MapMan bin assignment (Mercator4 X4, Ensembl Plants 39)

Identifier: 16.4.1.2.4.6
Parent bin: RNA processing > RNA splicing > U2-type-intron-specific major spliceosome > U2 small nuclear ribonucleoprotein particle (snRNP) > splicing factor 3B complex

Genes assigned to this bin (1):
- Gasu_35570 (pre-mRNA branch site protein p14)
